Organism: Quisquiliibacterium transsilvanicum. Proteins placed by automatic annotation (unreviewed entries).

Sub-pathway: L-histidine from 5-phospho-alpha-D-ribose 1-diphosphate
Step 1 of 9: ATP phosphoribosyltransferase (EC 2.4.2.17). Genes: hisG (HNQ70_003105, A0A7W8HJ73)
  1-(5-phospho-beta-D-ribosyl)-ATP + diphosphate = 5-phospho-alpha-D-ribose 1-diphosphate + ATP [RHEA:18473]
Step 2 of 9: phosphoribosyl-ATP diphosphatase (EC 3.6.1.31). Genes: hisE (HNQ70_003098, A0A7W8MA66)
  1-(5-phospho-beta-D-ribosyl)-ATP + H2O = 1-(5-phospho-beta-D-ribosyl)-5'-AMP + diphosphate + H(+) [RHEA:22828]
Step 3 of 9: phosphoribosyl-AMP cyclohydrolase (EC 3.5.4.19); phosphoribosyl-ATP diphosphatase (EC 3.6.1.31). Genes: hisI (HNQ70_003099, A0A7W8M9H6)
  1-(5-phospho-beta-D-ribosyl)-5'-AMP + H2O = 1-(5-phospho-beta-D-ribosyl)-5-[(5-phospho-beta-D-ribosylamino)methylideneamino]imidazole-4-carboxamide [RHEA:20049]
  1-(5-phospho-beta-D-ribosyl)-ATP + H2O = 1-(5-phospho-beta-D-ribosyl)-5'-AMP + diphosphate + H(+) [RHEA:22828]
Step 4 of 9: 1-(5-phosphoribosyl)-5-[(5-phosphoribosylamino)methylideneamino]imidazole-4-carboxamide isomerase (EC 5.3.1.16). Genes: hisA (HNQ70_003101, A0A7W8M9M8)
  1-(5-phospho-beta-D-ribosyl)-5-[(5-phospho-beta-D-ribosylamino)methylideneamino]imidazole-4-carboxamide = 5-[(5-phospho-1-deoxy-D-ribulos-1-ylimino)methylamino]-1-(5-phospho-beta-D-ribosyl)imidazole-4-carboxamide [RHEA:15469]
Step 5 of 9: imidazole glycerol-phosphate synthase (EC 4.3.2.10). Genes: hisF (HNQ70_003100, A0A7W8M9X1)
  5-[(5-phospho-1-deoxy-D-ribulos-1-ylimino)methylamino]-1-(5-phospho-beta-D-ribosyl)imidazole-4-carboxamide + L-glutamine = D-erythro-1-(imidazol-4-yl)glycerol 3-phosphate + 5-amino-1-(5-phospho-beta-D-ribosyl)imidazole-4-carboxamide + L-glutamate + H(+) [RHEA:24793]
Step 5 of 9: imidazole glycerol-phosphate synthase (EC 4.3.2.10); glutaminase (EC 3.5.1.2). Genes: hisH (HNQ70_003102, A0A7W8MAE9)
  5-[(5-phospho-1-deoxy-D-ribulos-1-ylimino)methylamino]-1-(5-phospho-beta-D-ribosyl)imidazole-4-carboxamide + L-glutamine = D-erythro-1-(imidazol-4-yl)glycerol 3-phosphate + 5-amino-1-(5-phospho-beta-D-ribosyl)imidazole-4-carboxamide + L-glutamate + H(+) [RHEA:24793]
  L-glutamine + H2O = L-glutamate + NH4(+) [RHEA:15889]
Step 6 of 9: imidazoleglycerol-phosphate dehydratase (EC 4.2.1.19). Genes: hisB (HNQ70_003103, A0A7W8HL22)
  D-erythro-1-(imidazol-4-yl)glycerol 3-phosphate = 3-(imidazol-4-yl)-2-oxopropyl phosphate + H2O [RHEA:11040]
Step 7 of 9: histidinol-phosphate transaminase (EC 2.6.1.9). Genes: hisC (HNQ70_000315, A0A7W8HE70), hisC (HNQ70_000713, A0A7W8HEN4)
  L-histidinol phosphate + 2-oxoglutarate = 3-(imidazol-4-yl)-2-oxopropyl phosphate + L-glutamate [RHEA:23744]
Step 9 of 9: histidinol dehydrogenase (EC 1.1.1.23). Genes: hisD (HNQ70_003104, A0A7W8HJ79)
  L-histidinol + 2 NAD(+) + H2O = L-histidine + 2 NADH + 3 H(+) [RHEA:20641]

Not placed at a step:
Other members. Genes: hisZ (HNQ70_000155, A0A7W8HER4)

Pathway: L-histidine biosynthesis (amino-acid biosynthesis) in Quisquiliibacterium transsilvanicum.
